AGORA2 Bacillus amyloliquefaciens subsp amyloliquefaciens DC 12: Glycerophospholipid metabolism (part 1 of 2)
Organism: Bacillus amyloliquefaciens subsp amyloliquefaciens DC 12
182 reactions and 42 genes.

reaction | equation | compartment | EC | gene rule | PMID
14-methyl-hexa-decanoyl-ACP[acyl-carrier-protein] transferase | 14-methyl-hexa-decanoyl-ACP + CoA ⇌ acyl carrier protein + fa12coa,Anteiso-C17:0 CoA Anteisoheptadecanoyl-CoA | cytosol | 2.3.1.180 | g.207940.CDS.129 or g.207940.CDS.955 or g.207940.CDS.1404 or g.207940.CDS.1101 or g.207940.CDS.327 or g.207940.CDS.1323 or g.207940.CDS.1767 or g.207940.CDS.1831 or g.207940.CDS.1606 or g.207940.CDS.1449 or g.207940.CDS.707 or g.207940.CDS.643 | -
2-methylbutanoyl-CoA[acyl-carrier-protein] transferase | 2-methylbutanoyl-CoA(4-) + acyl carrier protein ⇌ 2-methylbutanoyl-ACP,2-methylbutyryl-ACP + CoA | cytosol | 2.3.1.180 | g.207940.CDS.955 or g.207940.CDS.129 or g.207940.CDS.1323 or g.207940.CDS.327 or g.207940.CDS.1101 or g.207940.CDS.1404 or g.207940.CDS.1831 or g.207940.CDS.1767 or g.207940.CDS.1606 or g.207940.CDS.643 or g.207940.CDS.707 or g.207940.CDS.1449 | -
12-methyl-tetra-decanoyl-ACP[acyl-carrier-protein] transferase | 12-methyl-tetra-decanoyl-ACP + CoA ⇌ acyl carrier protein + fa4coa,Anteiso-C15:0 CoA Anteisopentadecanoyl-CoA | cytosol | 2.3.1.180 | g.207940.CDS.1323 or g.207940.CDS.1101 or g.207940.CDS.327 or g.207940.CDS.1404 or g.207940.CDS.955 or g.207940.CDS.129 or g.207940.CDS.643 or g.207940.CDS.707 or g.207940.CDS.1449 or g.207940.CDS.1831 or g.207940.CDS.1767 or g.207940.CDS.1606 | -
2-methylpropionyl-CoA[acyl-carrier-protein] transferase | acyl carrier protein + isobutyryl-CoA(4-) ⇌ 2-methylpropionyl-ACP,isobutyryl-ACP + CoA | cytosol | 2.3.1.180 | g.207940.CDS.1323 or g.207940.CDS.1101 or g.207940.CDS.327 or g.207940.CDS.1404 or g.207940.CDS.955 or g.207940.CDS.129 or g.207940.CDS.643 or g.207940.CDS.707 or g.207940.CDS.1449 or g.207940.CDS.1767 or g.207940.CDS.1831 or g.207940.CDS.1606 | -
14-methyl-pentadecanoyl-ACP[acyl-carrier-protein] transferase | 14-methyl-pentadecanoyl-ACP + CoA ⇌ acyl carrier protein + fa6coa,Iso-C16:0 CoA Isohexadecanoyl-CoA | cytosol | 2.3.1.180 | g.207940.CDS.1449 or g.207940.CDS.643 or g.207940.CDS.707 or g.207940.CDS.1767 or g.207940.CDS.1831 or g.207940.CDS.1606 or g.207940.CDS.1404 or g.207940.CDS.1323 or g.207940.CDS.1101 or g.207940.CDS.327 or g.207940.CDS.955 or g.207940.CDS.129 | -
15-methyl-hexa-decanoyl-ACP[acyl-carrier-protein] transferase | 15-methyl-hexa-decanoyl-ACP + CoA ⇌ acyl carrier protein + fa11coa, Iso-C17:0 CoA Isoheptadecanoyl-CoA | cytosol | 2.3.1.180 | g.207940.CDS.129 or g.207940.CDS.955 or g.207940.CDS.1404 or g.207940.CDS.1101 or g.207940.CDS.327 or g.207940.CDS.1323 or g.207940.CDS.1831 or g.207940.CDS.1767 or g.207940.CDS.1606 or g.207940.CDS.1449 or g.207940.CDS.707 or g.207940.CDS.643 | -
13-methyl-tetra-decanoyl-ACP[acyl-carrier-protein] transferase | 13-methyl-tetra-decanoyl-ACP + CoA ⇌ acyl carrier protein + fa3coa,Iso-C15:0 CoA Isopentadecanoyl-CoA | cytosol | 2.3.1.180 | g.207940.CDS.955 or g.207940.CDS.129 or g.207940.CDS.1323 or g.207940.CDS.1101 or g.207940.CDS.327 or g.207940.CDS.1404 or g.207940.CDS.1831 or g.207940.CDS.1767 or g.207940.CDS.1606 or g.207940.CDS.643 or g.207940.CDS.707 or g.207940.CDS.1449 | -
12-methyl-tridecanoyl-ACP[acyl-carrier-protein] transferase | 12-methyl-tridecanoyl-ACP + CoA ⇌ acyl carrier protein + fa1coa,Iso-C14:0 CoA Isotetradecanoyl-CoA | cytosol | 2.3.1.180 | g.207940.CDS.1449 or g.207940.CDS.707 or g.207940.CDS.643 or g.207940.CDS.1767 or g.207940.CDS.1831 or g.207940.CDS.1606 or g.207940.CDS.1404 or g.207940.CDS.1101 or g.207940.CDS.327 or g.207940.CDS.1323 or g.207940.CDS.129 or g.207940.CDS.955 | -
3-methylbutanoyl-CoA[acyl-carrier-protein] transferase | acyl carrier protein + Isovaleryl-CoA ⇌ 3-methylbutanoyl-ACP,isovaleryl-ACP + CoA | cytosol | 2.3.1.180 | g.207940.CDS.1831 or g.207940.CDS.1767 or g.207940.CDS.1606 or g.207940.CDS.1449 or g.207940.CDS.707 or g.207940.CDS.643 or g.207940.CDS.129 or g.207940.CDS.955 or g.207940.CDS.1404 or g.207940.CDS.327 or g.207940.CDS.1101 or g.207940.CDS.1323 | -
hexadecanoyl-ACP[acyl-carrier-protein] transferase | CoA + Palmitoyl-ACP (n-C16:0ACP) ⇌ acyl carrier protein + Palmitoyl-CoA (n-C16:0CoA) | cytosol | 2.3.1.180 | g.207940.CDS.955 or g.207940.CDS.129 or g.207940.CDS.1404 or g.207940.CDS.1323 or g.207940.CDS.1101 or g.207940.CDS.327 or g.207940.CDS.1767 or g.207940.CDS.1831 or g.207940.CDS.1606 or g.207940.CDS.1449 or g.207940.CDS.643 or g.207940.CDS.707 | -
stearyl-ACP[acyl-carrier-protein] transferase | CoA + Octadecanoyl-ACP (n-C18:0ACP) ⇌ acyl carrier protein + Stearoyl-CoA (n-C18:0CoA) | cytosol | 2.3.1.180 | g.207940.CDS.1404 or g.207940.CDS.1323 or g.207940.CDS.327 or g.207940.CDS.1101 or g.207940.CDS.955 or g.207940.CDS.129 or g.207940.CDS.1449 or g.207940.CDS.643 or g.207940.CDS.707 or g.207940.CDS.1831 or g.207940.CDS.1767 or g.207940.CDS.1606 | -
tetradecanoyl-ACP[acyl-carrier-protein] transferase | CoA + Myristoyl-ACP (n-C14:0ACP) ⇌ acyl carrier protein + Tetradecanoyl-CoA (n-C14:0CoA) | cytosol | 2.3.1.180 | g.207940.CDS.955 or g.207940.CDS.129 or g.207940.CDS.1404 or g.207940.CDS.1323 or g.207940.CDS.327 or g.207940.CDS.1101 or g.207940.CDS.1831 or g.207940.CDS.1767 or g.207940.CDS.1606 or g.207940.CDS.1449 or g.207940.CDS.643 or g.207940.CDS.707 | -
myristoyl-1-acylglycerol-3-phosphate O-acyltransferase | 1-tetradecanoyl-sn-glycerol 3-phosphate + Tetradecanoyl-CoA (n-C14:0CoA) → CoA + 1,2-ditetradecanoyl-sn-glycerol 3-phosphate | cytosol | 2.3.1.51 | g.207940.CDS.409 | -
CDP-diacylglycerol synthetase (n-C14:0) | CTP + H+ + 1,2-ditetradecanoyl-sn-glycerol 3-phosphate → CDP-1,2-ditetradecanoylglycerol + Diphosphate | cytosol | 2.7.7.41 | g.207940.CDS.943 | -
Phosphatidylglycerol synthase (n-C14:0) | CDP-1,2-ditetradecanoylglycerol + Glycerol 3-phosphate → CMP + H+ + Phosphatidylglycerophosphate (ditetradecanoyl, n-C14:0) | cytosol | 2.7.8.5 | g.207940.CDS.986 | -
Phosphatidylserine syntase (n-C14:0) | CDP-1,2-ditetradecanoylglycerol + L-serine → CMP + H+ + phosphatidylserine (ditetradecanoyl, n-C14:0) | cytosol | 2.7.8.8 | g.207940.CDS.3670 | -
Phosphatidylserine decarboxylase (n-C14:0) | H+ + phosphatidylserine (ditetradecanoyl, n-C14:0) → CO2 + phosphatidylethanolamine (ditetradecanoyl, n-C14:0) | cytosol | 4.1.1.65 | g.207940.CDS.3835 | -
stearoyl-1-acylglycerol-3-phosphate O-acyltransferase | 1-octadecanoyl-sn-glycerol 3-phosphate + Stearoyl-CoA (n-C18:0CoA) → CoA + 1,2-dioctadecanoyl-sn-glycerol 3-phosphate | cytosol | 2.3.1.51 | g.207940.CDS.409 | -
CDP-diacylglycerol synthetase (n-C18:0) | CTP + H+ + 1,2-dioctadecanoyl-sn-glycerol 3-phosphate → CDP-1,2-dioctadecanoylglycerol + Diphosphate | cytosol | 2.7.7.41 | g.207940.CDS.943 | -
Phosphatidylglycerol synthase (n-C18:0) | CDP-1,2-dioctadecanoylglycerol + Glycerol 3-phosphate → CMP + H+ + Phosphatidylglycerophosphate (dioctadecanoyl, n-C18:0) | cytosol | 2.7.8.5 | g.207940.CDS.986 | -
phosphatidylglycerol phosphate phosphatase (n-C18:0) | H2O + Phosphatidylglycerophosphate (dioctadecanoyl, n-C18:0) → Phosphatidylglycerol (dioctadecanoyl, n-C18:0) + phosphate | cytosol | 3.1.3.27 | - | -
stearoyl-cardiolipin synthase | 2 Phosphatidylglycerol (dioctadecanoyl, n-C18:0) ⇌ cardiolipin (tetraoctadecanoyl, n-C18:0) + Glycerol | cytosol | 2.7.8.- | g.207940.CDS.2508 or g.207940.CDS.2468 or g.207940.CDS.1359 or g.207940.CDS.2563 | -
myristoyl-cardiolipin synthase | 2 Phosphatidylglycerol (ditetradecanoyl, n-C14:0) ⇌ cardiolipin (tetratetradecanoyl, n-C14:0) + Glycerol | cytosol | 2.7.8.- | g.207940.CDS.2563 or g.207940.CDS.2468 or g.207940.CDS.1359 or g.207940.CDS.2508 | -
palmitoyl-cardiolipin synthase | 2 Phosphatidylglycerol (dihexadecanoyl, n-C16:0) ⇌ cardiolipin (tetrahexadecanoyl, n-C16:0) + Glycerol | cytosol | 2.7.8.- | g.207940.CDS.2563 or g.207940.CDS.2508 or g.207940.CDS.1359 or g.207940.CDS.2468 | -
anteisopentadecanoyl-cardiolipin synthase | 2 Phosphatidylglycerol (12-methyl-tetradecanoyl, anteiso-C15) ⇌ cardiolipin (12-methyl-tetradecanoyl, anteiso-C15) + Glycerol | cytosol | 2.7.8.- | g.207940.CDS.2563 or g.207940.CDS.2468 or g.207940.CDS.1359 or g.207940.CDS.2508 | -
anteisoheptadecanoyl-cardiolipin synthase | 2 Phosphatidylglycerol (14-methyl-hexadecanoyl, anteiso-C17) ⇌ cardiolipin (14-methyl-hexadecanoyl, anteiso-C17) + Glycerol | cytosol | 2.7.8.- | g.207940.CDS.1359 or g.207940.CDS.2468 or g.207940.CDS.2508 or g.207940.CDS.2563 | -
isotetradecanoyl-cardiolipin synthase | 2 Phosphatidylglycerol (12-methyltridecanoyl, iso-C14) ⇌ cardiolipin (12-methyl-tridecanoyl, iso-C14) + Glycerol | cytosol | 2.7.8.- | g.207940.CDS.2563 or g.207940.CDS.2508 or g.207940.CDS.1359 or g.207940.CDS.2468 | -
isopentadecanoyl-cardiolipin synthase | 2 Phosphatidylglycerol (13-methyltetradecanoyl, iso-C15) ⇌ cardiolipin (13-methyl-tetradecanoyl, iso-C15) + Glycerol | cytosol | 2.7.8.- | g.207940.CDS.2563 or g.207940.CDS.2468 or g.207940.CDS.1359 or g.207940.CDS.2508 | -
isohexadecanoyl-cardiolipin synthase | 2 Phosphatidylglycerol (14-methylpentadecanoyl, iso-C16) ⇌ cardiolipin (14-methyl-pentadecanoyl, iso-C16) + Glycerol | cytosol | 2.7.8.- | g.207940.CDS.2563 or g.207940.CDS.2468 or g.207940.CDS.1359 or g.207940.CDS.2508 | -
isoheptadecanoyl-cardiolipin synthase | 2 Phosphatidylglycerol (15-methyl-hexadecanoyl, iso-C17) ⇌ cardiolipin (15-methyl-hexadecanoyl, iso-C17) + Glycerol | cytosol | 2.7.8.- | g.207940.CDS.2468 or g.207940.CDS.1359 or g.207940.CDS.2508 or g.207940.CDS.2563 | -
Glycerol dehydrogenase | Glycerol + NAD+ → glycerone + H+ + NADH | cytosol | 1.1.1.6 | (g.207940.CDS.3836 or g.207940.CDS.3574) or (g.207940.CDS.3574 or g.207940.CDS.3836) | -
Glycerol Kinase | ATP + Glycerol → ADP + Glycerol 3-phosphate + H+ | cytosol | 2.7.1.30 | g.207940.CDS.263 | -
glycerol-3-phosphate acyltransferase (C12:0) | Dodecanoyl-ACP (n-C12:0ACP) + Glycerol 3-phosphate → 1-acyl-sn-glycerol 3-phosphate(2-) + acyl carrier protein | cytosol | 2.3.1.15 | (g.207940.CDS.277 or g.207940.CDS.577) and g.207940.CDS.1433 | -
1-tetradecanoyl-sn-glycerol 3-phosphate O-acyltransferase (n-C12:0) | 1-acyl-sn-glycerol 3-phosphate(2-) + Dodecanoyl-ACP (n-C12:0ACP) → acyl carrier protein + 1,2-didodecanoyl-sn-glycerol 3-phosphate | cytosol | 2.3.1.51 | g.207940.CDS.409 | -
CDP-diacylglycerol synthetase (n-C12:0) | CTP + H+ + 1,2-didodecanoyl-sn-glycerol 3-phosphate → CDP-1,2-didodecanoylglycerol + Diphosphate | cytosol | 2.7.7.41 | g.207940.CDS.943 | -
Phosphatidylglycerol synthase (n-C12:0) | CDP-1,2-didodecanoylglycerol + Glycerol 3-phosphate → CMP + H+ + Phosphatidylglycerophosphate (didodecanoyl, n-C12:0) | cytosol | 2.7.8.5 | g.207940.CDS.986 | -
Phosphatidylserine syntase (n-C12:0) | CDP-1,2-didodecanoylglycerol + L-serine → CMP + H+ + phosphatidylserine (didodecanoyl, n-C12:0) | cytosol | 2.7.8.8 | g.207940.CDS.3670 | -
Phosphatidylserine decarboxylase (n-C12:0) | H+ + phosphatidylserine (didodecanoyl, n-C12:0) → CO2 + phosphatidylethanolamine (didodecanoyl, n-C12:0) | cytosol | 4.1.1.65 | g.207940.CDS.3835 | -
Lysophospholipase L1 (2-acylglycerophosphotidate, n-C12:0) | 1-acyl-sn-glycerol 3-phosphate(2-) + H2O → laurate + Glycerol 3-phosphate + H+ | cytosol | 3.1.1.5 | g.207940.CDS.2216 | -
glycerol-3-phosphate acyltransferase (C14:0) | Glycerol 3-phosphate + Myristoyl-ACP (n-C14:0ACP) → 1-tetradecanoyl-sn-glycerol 3-phosphate + acyl carrier protein | cytosol | 2.3.1.15 | (g.207940.CDS.277 or g.207940.CDS.577) and g.207940.CDS.1433 | -
1-tetradecanoyl-sn-glycerol 3-phosphate O-acyltransferase (n-C14:0) | 1-tetradecanoyl-sn-glycerol 3-phosphate + Myristoyl-ACP (n-C14:0ACP) → acyl carrier protein + 1,2-ditetradecanoyl-sn-glycerol 3-phosphate | cytosol | 2.3.1.51 | g.207940.CDS.409 | -
Lysophospholipase L1 (2-acylglycerophosphotidate, n-C14:0) | 1-tetradecanoyl-sn-glycerol 3-phosphate + H2O → Glycerol 3-phosphate + H+ + tetradecanoate (n-C14:0) | cytosol | 3.1.1.5 | g.207940.CDS.2216 | -
glycerol-3-phosphate acyltransferase (C14:1) | Glycerol 3-phosphate + cis-tetradec-7-enoyl-[acyl-carrier protein] (n-C14:1) → 1-tetradec-7-enoyl-sn-glycerol 3-phosphate + acyl carrier protein | cytosol | 2.3.1.15 | (g.207940.CDS.577 or g.207940.CDS.277) and g.207940.CDS.1433 | -
1-tetradec-7-enoyl-sn-glycerol 3-phosphate O-acyltransferase (n-C14:1) | 1-tetradec-7-enoyl-sn-glycerol 3-phosphate + cis-tetradec-7-enoyl-[acyl-carrier protein] (n-C14:1) → acyl carrier protein + 1,2-ditetradec-7-enoyl-sn-glycerol 3-phosphate | cytosol | 2.3.1.51 | g.207940.CDS.409 | -
CDP-diacylglycerol synthetase (n-C14:1) | CTP + H+ + 1,2-ditetradec-7-enoyl-sn-glycerol 3-phosphate → CDP-1,2-ditetradec-7-enoylglycerol + Diphosphate | cytosol | 2.7.7.41 | g.207940.CDS.943 | -
Phosphatidylglycerol synthase (n-C14:1) | CDP-1,2-ditetradec-7-enoylglycerol + Glycerol 3-phosphate → CMP + H+ + Phosphatidylglycerophosphate (ditetradec-7-enoyl, n-C14:1) | cytosol | 2.7.8.5 | g.207940.CDS.986 | -
Phosphatidylserine syntase (n-C14:1) | CDP-1,2-ditetradec-7-enoylglycerol + L-serine → CMP + H+ + phosphatidylserine (ditetradec-7-enoyl, n-C14:1) | cytosol | 2.7.8.8 | g.207940.CDS.3670 | -
Phosphatidylserine decarboxylase (n-C14:1) | H+ + phosphatidylserine (ditetradec-7-enoyl, n-C14:1) → CO2 + phosphatidylethanolamine (ditetradec-7-enoyl, n-C14:1) | cytosol | 4.1.1.65 | g.207940.CDS.3835 | -
Lysophospholipase L1 (2-acylglycerophosphotidate, n-C14:1) | 1-tetradec-7-enoyl-sn-glycerol 3-phosphate + H2O → Glycerol 3-phosphate + H+ + tetradecenoate (n-C14:1) | cytosol | 3.1.1.5 | g.207940.CDS.2216 | -
glycerol-3-phosphate acyltransferase (C16:0) | Glycerol 3-phosphate + Palmitoyl-ACP (n-C16:0ACP) → 1-hexadecanoyl-sn-glycerol 3-phosphate + acyl carrier protein | cytosol | 2.3.1.15 | (g.207940.CDS.277 or g.207940.CDS.577) and g.207940.CDS.1433 | -
palmitoyl-1-acylglycerol-3-phosphate O-acyltransferase | 1-hexadecanoyl-sn-glycerol 3-phosphate + Palmitoyl-CoA (n-C16:0CoA) → CoA + 1,2-dihexadecanoyl-sn-glycerol 3-phosphate | cytosol | 2.3.1.51 | g.207940.CDS.409 | -
CDP-diacylglycerol synthetase (n-C16:0) | CTP + H+ + 1,2-dihexadecanoyl-sn-glycerol 3-phosphate → CDP-1,2-dihexadecanoylglycerol + Diphosphate | cytosol | 2.7.7.41 | g.207940.CDS.943 | -
Phosphatidylglycerol synthase (n-C16:0) | CDP-1,2-dihexadecanoylglycerol + Glycerol 3-phosphate → CMP + H+ + Phosphatidylglycerophosphate (dihexadecanoyl, n-C16:0) | cytosol | 2.7.8.5 | g.207940.CDS.986 | -
Phosphatidylserine syntase (n-C16:0) | CDP-1,2-dihexadecanoylglycerol + L-serine → CMP + H+ + phosphatidylserine (dihexadecanoyl, n-C16:0) | cytosol | 2.7.8.8 | g.207940.CDS.3670 | -
Phosphatidylserine decarboxylase (n-C16:0) | H+ + phosphatidylserine (dihexadecanoyl, n-C16:0) → CO2 + phosphatidylethanolamine (dihexadecanoyl, n-C16:0) | cytosol | 4.1.1.65 | g.207940.CDS.3835 | -
1-hexadecanoyl-sn-glycerol 3-phosphate O-acyltransferase (n-C16:0) | 1-hexadecanoyl-sn-glycerol 3-phosphate + Palmitoyl-ACP (n-C16:0ACP) → acyl carrier protein + 1,2-dihexadecanoyl-sn-glycerol 3-phosphate | cytosol | 2.3.1.51 | g.207940.CDS.409 | -
Lysophospholipase L1 (2-acylglycerophosphotidate, n-C16:0) | 1-hexadecanoyl-sn-glycerol 3-phosphate + H2O → Glycerol 3-phosphate + H+ + Hexadecanoate (n-C16:0) | cytosol | 3.1.1.5 | g.207940.CDS.2216 | -
glycerol-3-phosphate acyltransferase (C16:1) | Glycerol 3-phosphate + cis-hexadec-9-enoyl-[acyl-carrier protein] (n-C16:1) → 1-hexadec-9-enoyl-sn-glycerol 3-phosphate + acyl carrier protein | cytosol | 2.3.1.15 | (g.207940.CDS.277 or g.207940.CDS.577) and g.207940.CDS.1433 | -
1-hexadec-7-enoyl-sn-glycerol 3-phosphate O-acyltransferase (n-C16:1) | 1-hexadec-9-enoyl-sn-glycerol 3-phosphate + cis-hexadec-9-enoyl-[acyl-carrier protein] (n-C16:1) → acyl carrier protein + 1,2-dihexadec-9-enoyl-sn-glycerol 3-phosphate | cytosol | 2.3.1.51 | g.207940.CDS.409 | -
CDP-diacylglycerol synthetase (n-C16:1) | CTP + H+ + 1,2-dihexadec-9-enoyl-sn-glycerol 3-phosphate → CDP-1,2-dihexadec-9-enoylglycerol + Diphosphate | cytosol | 2.7.7.41 | g.207940.CDS.943 | -
Phosphatidylglycerol synthase (n-C16:1) | CDP-1,2-dihexadec-9-enoylglycerol + Glycerol 3-phosphate → CMP + H+ + Phosphatidylglycerophosphate (dihexadec-9-enoyl, n-C16:1) | cytosol | 2.7.8.5 | g.207940.CDS.986 | -
Phosphatidylserine syntase (n-C16:1) | CDP-1,2-dihexadec-9-enoylglycerol + L-serine → CMP + H+ + phosphatidylserine (dihexadec-9-enoyl, n-C16:1) | cytosol | 2.7.8.8 | g.207940.CDS.3670 | -
Phosphatidylserine decarboxylase (n-C16:1) | H+ + phosphatidylserine (dihexadec-9-enoyl, n-C16:1) → CO2 + phosphatidylethanolamine (dihexadec-9enoyl, n-C16:1) | cytosol | 4.1.1.65 | g.207940.CDS.3835 | -
Lysophospholipase L1 (2-acylglycerophosphotidate, n-C16:1) | 1-hexadec-9-enoyl-sn-glycerol 3-phosphate + H2O → Glycerol 3-phosphate + H+ + Hexadecenoate (n-C16:1) | cytosol | 3.1.1.5 | g.207940.CDS.2216 | -
glycerol-3-phosphate acyltransferase (C18:0) | Glycerol 3-phosphate + Octadecanoyl-ACP (n-C18:0ACP) → 1-octadecanoyl-sn-glycerol 3-phosphate + acyl carrier protein | cytosol | 2.3.1.15 | (g.207940.CDS.577 or g.207940.CDS.277) and g.207940.CDS.1433 | -
1-octadecanoyl-sn-glycerol 3-phosphate O-acyltransferase (n-C18:0) | 1-octadecanoyl-sn-glycerol 3-phosphate + Octadecanoyl-ACP (n-C18:0ACP) → acyl carrier protein + 1,2-dioctadecanoyl-sn-glycerol 3-phosphate | cytosol | 2.3.1.51 | g.207940.CDS.409 | -
Lysophospholipase L1 (2-acylglycerophosphotidate, n-C18:0) | 1-octadecanoyl-sn-glycerol 3-phosphate + H2O → Glycerol 3-phosphate + H+ + octadecanoate (n-C18:0) | cytosol | 3.1.1.5 | g.207940.CDS.2216 | -
glycerol-3-phosphate acyltransferase (C18:1) | Glycerol 3-phosphate + cis-octadec-11-enoyl-[acyl-carrier protein] (n-C18:1) → 1-octadec-11-enoyl-sn-glycerol 3-phosphate + acyl carrier protein | cytosol | 2.3.1.15 | (g.207940.CDS.577 or g.207940.CDS.277) and g.207940.CDS.1433 | -
1-octadec-7-enoyl-sn-glycerol 3-phosphate O-acyltransferase (n-C18:1) | 1-octadec-11-enoyl-sn-glycerol 3-phosphate + cis-octadec-11-enoyl-[acyl-carrier protein] (n-C18:1) → acyl carrier protein + 1,2-dioctadec-11-enoyl-sn-glycerol 3-phosphate | cytosol | 2.3.1.51 | g.207940.CDS.409 | -
CDP-diacylglycerol synthetase (n-C18:1) | CTP + H+ + 1,2-dioctadec-11-enoyl-sn-glycerol 3-phosphate → CDP-1,2-dioctadec-11-enoylglycerol + Diphosphate | cytosol | 2.7.7.41 | g.207940.CDS.943 | -
Phosphatidylglycerol synthase (n-C18:1) | CDP-1,2-dioctadec-11-enoylglycerol + Glycerol 3-phosphate → CMP + H+ + Phosphatidylglycerophosphate (dioctadec-11-enoyl, n-C18:1) | cytosol | 2.7.8.5 | g.207940.CDS.986 | -
Phosphatidylserine syntase (n-C18:1) | CDP-1,2-dioctadec-11-enoylglycerol + L-serine → CMP + H+ + phosphatidylserine (dioctadec-11-enoyl, n-C18:1) | cytosol | 2.7.8.8 | g.207940.CDS.3670 | -
Phosphatidylserine decarboxylase (n-C18:1) | H+ + phosphatidylserine (dioctadec-11-enoyl, n-C18:1) → CO2 + phosphatidylethanolamine (dioctadec-11-enoyl, n-C18:1) | cytosol | 4.1.1.65 | g.207940.CDS.3835 | -
Lysophospholipase L1 (2-acylglycerophosphotidate, n-C18:1) | 1-octadec-11-enoyl-sn-glycerol 3-phosphate + H2O → Glycerol 3-phosphate + H+ + octadecenoate (n-C18:1) | cytosol | 3.1.1.5 | g.207940.CDS.2216 | -
anteisopentadecanoyl-glycerol-3-phosphate O-acyltransferase | fa4coa,Anteiso-C15:0 CoA Anteisopentadecanoyl-CoA + Glycerol 3-phosphate + H+ → 1-anteisopentadecanoyl-sn-glycerol 3-phosphate (12-methyl-tetradecanoyl, anteiso-C15) + CoA | cytosol | 2.3.1.15 | g.207940.CDS.1433 and (g.207940.CDS.577 or g.207940.CDS.277) | -
anteisopentadecanoyl-1-acylglycerol-3-phosphate O-acyltransferase | 1-anteisopentadecanoyl-sn-glycerol 3-phosphate (12-methyl-tetradecanoyl, anteiso-C15) + fa4coa,Anteiso-C15:0 CoA Anteisopentadecanoyl-CoA → CoA + H+ + 1,2-dianteisopentadecanoyl-sn-glycerol 3-phosphate (12-methyl-tetradecanoyl, anteiso-C15) | cytosol | 2.3.1.51 | g.207940.CDS.409 | -
anteisopentadecanoyl-phosphatidate cytidylyltransferase | CTP + H+ + 1,2-dianteisopentadecanoyl-sn-glycerol 3-phosphate (12-methyl-tetradecanoyl, anteiso-C15) → CDP-1,2-dianteisopentadecanoylglycerol (12-methyl-tetradecanoyl, anteiso-C15) + Diphosphate | cytosol | 2.7.7.41 | g.207940.CDS.943 | -
anteisopentadecanoyl-CDPdiacylglycerolsn-glycerol-3-phosphate 3-phosphatidyltransferase | CDP-1,2-dianteisopentadecanoylglycerol (12-methyl-tetradecanoyl, anteiso-C15) + Glycerol 3-phosphate → CMP + H+ + Phosphatidylglycerophosphate (12-methyl-tetradecanoyl, anteiso-C15) | cytosol | 2.7.8.5 | g.207940.CDS.986 | -
anteisopentadecanoyl-CDPdiacylglycerol-serine O-phosphatidyltransferase | CDP-1,2-dianteisopentadecanoylglycerol (12-methyl-tetradecanoyl, anteiso-C15) + L-serine → CMP + H+ + Phosphatidylserine (12-methyl-tetradecanoyl, anteiso-C15) | cytosol | 2.7.8.8 | g.207940.CDS.3670 | -
anteisopentadecanoyl-phosphatidylserine decarboxylase | H+ + Phosphatidylserine (12-methyl-tetradecanoyl, anteiso-C15) → CO2 + Phosphatidylethanolamine (12-methyl-tetradecanoyl, anteiso-C15) | cytosol | 4.1.1.65 | g.207940.CDS.3835 | -
anteisoheptadecanoyl-glycerol-3-phosphate O-acyltransferase | fa12coa,Anteiso-C17:0 CoA Anteisoheptadecanoyl-CoA + Glycerol 3-phosphate → 1-anteisoheptadecanoyl-sn-glycerol 3-phosphate (14-methyl-hexadecanoyl, anteiso-C17) + CoA | cytosol | 2.3.1.15 | (g.207940.CDS.277 or g.207940.CDS.577) and g.207940.CDS.1433 | -
anteisoheptadecanoyl-1-acylglycerol-3-phosphate O-acyltransferase | 1-anteisoheptadecanoyl-sn-glycerol 3-phosphate (14-methyl-hexadecanoyl, anteiso-C17) + fa12coa,Anteiso-C17:0 CoA Anteisoheptadecanoyl-CoA → CoA + 1,2-dianteisoheptadecanoyl-sn-glycerol 3-phosphate (14-methyl-hexadecanoyl, anteiso-C17) | cytosol | 2.3.1.51 | g.207940.CDS.409 | -
anteisoheptadecanoyl-phosphatidate cytidylyltransferase | CTP + H+ + 1,2-dianteisoheptadecanoyl-sn-glycerol 3-phosphate (14-methyl-hexadecanoyl, anteiso-C17) → CDP-1,2-dianteisoheptadecanoylglycerol (14-methyl-hexadecanoyl, anteiso-C17) + Diphosphate | cytosol | 2.7.7.41 | g.207940.CDS.943 | -
anteisoheptadecanoyl-CDPdiacylglycerolsn-glycerol-3-phosphate 3-phosphatidyltransferase | CDP-1,2-dianteisoheptadecanoylglycerol (14-methyl-hexadecanoyl, anteiso-C17) + Glycerol 3-phosphate → CMP + H+ + Phosphatidylglycerophosphate (14-methyl-hexadecanoyl, anteiso-C17) | cytosol | 2.7.8.5 | g.207940.CDS.986 | -
anteisoheptadecanoyl-Phosphatidylglycerophosphate phosphohydrolase | H2O + Phosphatidylglycerophosphate (14-methyl-hexadecanoyl, anteiso-C17) → Phosphatidylglycerol (14-methyl-hexadecanoyl, anteiso-C17) + phosphate | cytosol | 3.1.3.27 | - | -